Organism: Homo sapiens
Evidence: text mining, prediction, high-throughput screens or automatic expansion of pathway diagrams; not curated as such by hand

Text-mined or predicted regulation:
Transcription factors without a cited paper, each regulates transcription of [this gene product]: CEBPA, E2F1, EGR1, ESR1, ETS1, FOXA1, GATA3, MITF, RUNX1, TAL1, TFAP2C [PAZAR, DoRothEA confidence D]

Intercellular roles and location: intracellular

Target: LINC02914
Identifier: Q52M58
Protein name: Testis-specific protein LINC02914